Organism: Tychaedon coryphoeus. Proteins placed by automatic annotation (unreviewed entries).

Sub-pathway: (R)-lactate from methylglyoxal
Step 1 of 2: lactoylglutathione lyase (EC 4.4.1.5). Genes: Glo1 (CERCOR_R08012, A0A851QQ04)
  (R)-S-lactoylglutathione = methylglyoxal + glutathione [RHEA:19069]

Pathway: methylglyoxal degradation (secondary metabolite metabolism) in Tychaedon coryphoeus.
